# Aminoacyl-tRNA biosynthesis - Gloeobacter violaceus
KEGG pathway gvi00970
Organism: Gloeobacter violaceus (Prokaryotes > Bacteria > Cyanobacteriota > Gloeobacter)
The steps and any description are KEGG's general ones. This genome's genes are matched to them by orthology.
Class: Genetic Information Processing > Translation

Reactions:
* L-Asparaginyl-tRNA(Asn) => L-Aspartyl-tRNA(Asn). L-Asparaginyl-tRNA(Asn) + L-Glutamate + Orthophosphate + ADP <=> L-Aspartyl-tRNA(Asn) + L-Glutamine + ATP + H2O (R04212, EC 6.3.5.6). Catalysed by aspartyl-tRNA(Asn)/glutamyl-tRNA(Gln) amidotransferase subunit A: gll1528; aspartyl-tRNA(Asn)/glutamyl-tRNA(Gln) amidotransferase subunit B: gll2342; aspartyl-tRNA(Asn)/glutamyl-tRNA(Gln) amidotransferase subunit C: gsl3282.
* Glutaminyl-tRNA => L-Glutamyl-tRNA(Gln). Glutaminyl-tRNA + L-Glutamate + Orthophosphate + ADP <=> L-Glutamyl-tRNA(Gln) + L-Glutamine + ATP + H2O (R03905, EC 6.3.5.7). Catalysed by aspartyl-tRNA(Asn)/glutamyl-tRNA(Gln) amidotransferase subunit A: gll1528; aspartyl-tRNA(Asn)/glutamyl-tRNA(Gln) amidotransferase subunit B: gll2342; aspartyl-tRNA(Asn)/glutamyl-tRNA(Gln) amidotransferase subunit C: gsl3282.
* L-Glutamate => L-Glutamyl-tRNA(Glu). tRNA(Glu) + L-Glutamate + ATP <=> L-Glutamyl-tRNA(Glu) + Diphosphate + AMP (R05578, EC 6.1.1.17). Catalysed by glutamyl-tRNA synthetase: gltX (gll2378).

Other genes on the map:
* trnA-CGC: trnA-CGC [K14218]
* trnA-GGC: trnA-GGC [K14218]
* trnA-UGC: trnA-UGC [K14218]
* trnR-ACG: trnR-ACG [K14219]
* trnR-CCG: trnR-CCG [K14219]
* trnR-CCU: trnR-CCU [K14219]
* trnR-UCU: trnR-UCU [K14219]
* trnN-GUU: trnN-GUU [K14220]
* trnD-GUC: trnD-GUC [K14221]
* trnC-GCA: trnC-GCA [K14222]
* trnQ-CUG: trnQ-CUG [K14223]
* trnQ-UUG: trnQ-UUG [K14223]
* trnE-CUC: trnE-CUC [K14224]
* trnE-UUC: trnE-UUC [K14224]
* trnG-CCC: trnG-CCC [K14225]
* trnG-GCC: trnG-GCC [K14225]
* trnG-UCC: trnG-UCC [K14225]
* trnH-GUG: trnH-GUG [K14226]
* trnI-GAU: trnI-GAU [K14227]
* trnL-CAA: trnL-CAA [K14228]
* trnL-CAG: trnL-CAG [K14228]
* trnL-GAG: trnL-GAG [K14228]
* trnL-UAA: trnL-UAA [K14228]
* trnL-UAG: trnL-UAG [K14228]
* trnK-CUU: trnK-CUU [K14229]
* trnK-UUU: trnK-UUU [K14229]
* trnM-CAU-1: trnM-CAU [K14230]
* trnM-CAU-2: trnM-CAU [K14230]
* trnfM-CAU: trnfM-CAU [K14230]
* trnF-GAA: trnF-GAA [K14231]
* trnP-CGG: trnP-CGG [K14232]
* trnP-GGG: trnP-GGG [K14232]
* trnP-UGG: trnP-UGG [K14232]
* trnS-CGA: trnS-CGA [K14233]
* trnS-GCU: trnS-GCU [K14233]
* trnS-GGA: trnS-GGA [K14233]
* trnS-UGA: trnS-UGA [K14233]
* trnT-CGU: trnT-CGU [K14234]
* trnT-UGU: trnT-UGU [K14234]
* trnW-CCA: trnW-CCA [K14235]
* trnY-GUA: trnY-GUA [K14236]
* trnV-CAC: trnV-CAC [K14237]
* trnV-GAC: trnV-GAC [K14237]
* trnV-UAC: trnV-UAC [K14237]
